Organism: Brucella canis ATCC 23365. Proteins placed by automatic annotation (unreviewed entries).

Sub-pathway: L-threonine from L-aspartate
Step 1 of 5: aspartate kinase (EC 2.7.2.4). Genes: BCAN_A1915 (A9M8K7)
  L-aspartate + ATP = 4-phospho-L-aspartate + ADP [RHEA:23776]
Step 2 of 5: aspartate-semialdehyde dehydrogenase (EC 1.2.1.11). Genes: asd (BCAN_B0905, A9MCG8)
  L-aspartate 4-semialdehyde + phosphate + NADP(+) = 4-phospho-L-aspartate + NADPH + H(+) [RHEA:24284]
Step 5 of 5: threonine synthase (EC 4.2.3.1). Genes: thrC (BCAN_A0491, A9M907)
  O-phospho-L-homoserine + H2O = L-threonine + phosphate [RHEA:10840]

Not placed at a step:
Other members. Genes: BCAN_A1295 (A9M5T6)

Pathway: L-threonine biosynthesis (amino-acid biosynthesis) in Brucella canis ATCC 23365.
